One subsystem of EMBL GEMs Mycobacterium malmesburyense WCM 7299, a genome-scale metabolic model of Mycobacterium malmesburyense WCM 7299: 17 reactions and 18 genes.
The model file names no subsystems; reactions are grouped by the subsystem or pathway that their identifiers have in BiGG, VMH, KEGG or MetaCyc, so a group may be only a fragment of its pathway.

1. 3-hydroxyisobutyryl-CoA hydrolase, EC 3.1.2.4
   H2O + (S)-3-Hydroxyisobutyryl-CoA → CoA + H+ + 3-Hydroxy-2-methylpropanoate  (cytosol)
   Genes: WP_067296972.1

2. 3-hydroxyisobutyrate dehydrogenase, EC 1.1.1.35
   NAD+ + 3-Hydroxy-2-methylpropanoate → H+ + NADH + (S)-Methylmalonate semialdehyde  (cytosol)
   Genes: WP_090339963.1

3. Acetolactate synthase, EC 2.2.1.6
   H+ + 2 Pyruvate → (S)-2-Acetolactate + CO2  (cytosol)
   Genes: WP_090344838.1 or (WP_090339480.1 and WP_090339482.1) or (WP_090339480.1 and WP_090342432.1)

4. Acyl CoA dehydrogenase  isobutyryl CoA, EC 1.3.99.2
   O2 + 2 Isobutyryl-CoA → 2 H2O + 2 2-Methylprop-2-enoyl-CoA  (cytosol)
   Genes: WP_090339803.1 or WP_090343760.1

5. Dihydroxy-acid dehydratase (2,3-dihydroxy-3-methylbutanoate), EC 4.2.1.9
   (R)-2,3-Dihydroxy-3-methylbutanoate → 3-Methyl-2-oxobutanoate + H2O  (cytosol)
   Genes: WP_090345050.1 or WP_090346024.1

6. 2-isopropylmalate synthase, EC 2.3.3.13
   3-Methyl-2-oxobutanoate + Acetyl-CoA + H2O → 3-Carboxy-3-hydroxy-4-methylpentanoate + CoA + H+  (cytosol)
   Genes: WP_090345694.1

7. 2-isopropylmalate hydratase, EC 4.2.1.33
   2-Isopropylmaleate + H2O ⇌ 3-Carboxy-3-hydroxy-4-methylpentanoate  (cytosol)
   Genes: WP_090339448.1 and WP_090339449.1

8. Valine transaminase, EC 2.6.1.6
   2-Oxoglutarate + L-Valine ⇌ 3-Methyl-2-oxobutanoate + L-Glutamate  (cytosol)
   Genes: WP_090344307.1

9. Isoleucine transaminase, EC 2.6.1.42
   2-Oxoglutarate + L-Isoleucine ⇌ (S)-3-Methyl-2-oxopentanoate + L-Glutamate  (cytosol)
   Genes: WP_090344307.1

10. Leucine transaminase, EC 2.6.1.67
   2-Oxoglutarate + L-Leucine ⇌ 4-Methyl-2-oxopentanoate + L-Glutamate  (cytosol)
   Genes: WP_090344307.1

11. 3-isopropylmalate dehydrogenase, EC 1.1.1.85
   3-Carboxy-2-hydroxy-4-methylpentanoate + NAD+ → 3-Carboxy-4-methyl-2-oxopentanoate + H+ + NADH  (cytosol)
   Genes: WP_090339456.1

12. 2-Oxo-4-methyl-3-carboxypentanoate decarboxylation, EC 1.1.1.85
   3-Carboxy-4-methyl-2-oxopentanoate + H+ → 4-Methyl-2-oxopentanoate + CO2  (cytosol)
   Genes: none (spontaneous)

13. 3-isopropylmalate dehydratase, EC 4.2.1.33
   3-Carboxy-2-hydroxy-4-methylpentanoate ⇌ 2-Isopropylmaleate + H2O  (cytosol)
   Genes: WP_090339448.1 and WP_090339449.1

14. L-threonine deaminase, EC 4.3.1.19
   L-Threonine → 2-Oxobutanoate + Ammonium  (cytosol)
   Genes: WP_090341804.1 or WP_090342054.1

15. 2-aceto-2-hydroxybutanoate synthase, EC 2.2.1.6
   2-Oxobutanoate + H+ + Pyruvate → (S)-2-Aceto-2-hydroxybutanoate + CO2  (cytosol)
   Genes: WP_090344838.1

16. Ketol-acid reductoisomerase (2-Acetolactate), EC 1.1.1.86
   (S)-2-Aceto-2-hydroxybutanoate + H+ + NADPH ⇌ (R)-2,3-Dihydroxy-3-methylpentanoate + NADP+  (cytosol)
   Genes: WP_090339479.1

17. Dihydroxy-acid dehydratase (2,3-dihydroxy-3-methylpentanoate), EC 4.2.1.9
   (R)-2,3-Dihydroxy-3-methylpentanoate → (S)-3-Methyl-2-oxopentanoate + H2O  (cytosol)
   Genes: WP_090345050.1

Genes: WP_067296972.1, WP_090344838.1, WP_090339480.1, WP_090339482.1, WP_090342432.1, WP_090339803.1, WP_090343760.1, WP_090345050.1, WP_090346024.1, WP_090339963.1, WP_090344307.1, WP_090339456.1, WP_090339448.1, WP_090339449.1, WP_090345694.1, WP_090339479.1, WP_090341804.1, WP_090342054.1

Subsystem: Valine, leucine, and isoleucine metabolism